Organism: Aeribacillus pallidus. Proteins placed by automatic annotation (unreviewed entries).

Sub-pathway: L-histidine from 5-phospho-alpha-D-ribose 1-diphosphate
Step 1 of 9: ATP phosphoribosyltransferase (EC 2.4.2.17). Genes: hisG (AZI98_15540, A0A165WP61)
  1-(5-phospho-beta-D-ribosyl)-ATP + diphosphate = 5-phospho-alpha-D-ribose 1-diphosphate + ATP [RHEA:18473]
Step 3 of 9: phosphoribosyl-AMP cyclohydrolase (EC 3.5.4.19); phosphoribosyl-ATP diphosphatase (EC 3.6.1.31). Genes: hisI (AZI98_15510, A0A161ZQA7)
  1-(5-phospho-beta-D-ribosyl)-5'-AMP + H2O = 1-(5-phospho-beta-D-ribosyl)-5-[(5-phospho-beta-D-ribosylamino)methylideneamino]imidazole-4-carboxamide [RHEA:20049]
  1-(5-phospho-beta-D-ribosyl)-ATP + H2O = 1-(5-phospho-beta-D-ribosyl)-5'-AMP + diphosphate + H(+) [RHEA:22828]
Step 4 of 9: 1-(5-phosphoribosyl)-5-[(5-phosphoribosylamino)methylideneamino]imidazole-4-carboxamide isomerase (EC 5.3.1.16). Genes: hisA (AZI98_15520, A0A165WJL6)
  1-(5-phospho-beta-D-ribosyl)-5-[(5-phospho-beta-D-ribosylamino)methylideneamino]imidazole-4-carboxamide = 5-[(5-phospho-1-deoxy-D-ribulos-1-ylimino)methylamino]-1-(5-phospho-beta-D-ribosyl)imidazole-4-carboxamide [RHEA:15469]
Step 5 of 9: imidazole glycerol-phosphate synthase (EC 4.3.2.10). Genes: hisF (AZI98_15515, A0A163ZM93)
  5-[(5-phospho-1-deoxy-D-ribulos-1-ylimino)methylamino]-1-(5-phospho-beta-D-ribosyl)imidazole-4-carboxamide + L-glutamine = D-erythro-1-(imidazol-4-yl)glycerol 3-phosphate + 5-amino-1-(5-phospho-beta-D-ribosyl)imidazole-4-carboxamide + L-glutamate + H(+) [RHEA:24793]
Step 5 of 9: imidazole glycerol-phosphate synthase (EC 4.3.2.10); glutaminase (EC 3.5.1.2). Genes: hisH (AZI98_15525, A0A165WJM8)
  5-[(5-phospho-1-deoxy-D-ribulos-1-ylimino)methylamino]-1-(5-phospho-beta-D-ribosyl)imidazole-4-carboxamide + L-glutamine = D-erythro-1-(imidazol-4-yl)glycerol 3-phosphate + 5-amino-1-(5-phospho-beta-D-ribosyl)imidazole-4-carboxamide + L-glutamate + H(+) [RHEA:24793]
  L-glutamine + H2O = L-glutamate + NH4(+) [RHEA:15889]
Step 6 of 9: imidazoleglycerol-phosphate dehydratase (EC 4.2.1.19). Genes: hisB (AZI98_15530, A0A165WJP4)
  D-erythro-1-(imidazol-4-yl)glycerol 3-phosphate = 3-(imidazol-4-yl)-2-oxopropyl phosphate + H2O [RHEA:11040]
Step 7 of 9: histidinol-phosphate transaminase (EC 2.6.1.9). Genes: hisC (AZI98_12270, A0A161Y2I3)
  L-histidinol phosphate + 2-oxoglutarate = 3-(imidazol-4-yl)-2-oxopropyl phosphate + L-glutamate [RHEA:23744]
Step 8 of 9: histidinol-phosphatase (EC 3.1.3.15). Genes: AZI98_06005 (A0A165YIE8), AZI98_03820 (A0A165YS46)
  L-histidinol phosphate + H2O = L-histidinol + phosphate [RHEA:14465]
Step 9 of 9: histidinol dehydrogenase (EC 1.1.1.23). Genes: hisD (AZI98_15535, A0A161Y097)
  L-histidinol + 2 NAD(+) + H2O = L-histidine + 2 NADH + 3 H(+) [RHEA:20641]

Not placed at a step:
Other members. Genes: hisZ (AZI98_15545, A0A161Y0K6)

Pathway: L-histidine biosynthesis (amino-acid biosynthesis) in Aeribacillus pallidus.
